A KEGG organism pathway
Organism: Algimonas porphyrae (Prokaryotes > Bacteria > Alphaproteobacteria > Algimonas)
Derived from the reference map by orthology, which does not show that the pathway is active here.
Only part of this genome's gene assignments is listed here.

[Reaction sequence 1 (genes listed for only part of it)]
1) L-Valine <=> 3-Methyl-2-oxobutanoic acid. L-Valine + 2-Oxoglutarate <=> 3-Methyl-2-oxobutanoic acid + L-Glutamate (R01214, EC 2.6.1.42). Catalysed by branched-chain amino acid aminotransferase: AB6B39_10425.
2) 3-Methyl-2-oxobutanoic acid => 2-Dehydropantoate. 5,10-Methylenetetrahydrofolate + 3-Methyl-2-oxobutanoic acid + H2O <=> Tetrahydrofolate + 2-Dehydropantoate (R01226, EC 2.1.2.11). Catalysed by 3-methyl-2-oxobutanoate hydroxymethyltransferase: panB (AB6B39_11145).
3) 2-Dehydropantoate <=> (R)-Pantoate. Reaction R02472.
4) New starting compound: L-Aspartate => beta-Alanine. L-Aspartate <=> beta-Alanine + CO2 (R00489, EC 4.1.1.11). Catalysed by aspartate 1-decarboxylase: panD (AB6B39_12130).
5) (R)-Pantoate + beta-Alanine => Pantothenate. ATP + (R)-Pantoate + beta-Alanine <=> AMP + Diphosphate + Pantothenate (R02473, EC 6.3.2.1). Catalysed by pantoate--beta-alanine ligase: panC (AB6B39_07660).

[Further reactions]
Pantetheine 4'-phosphate <=> Dephospho-CoA. ATP + Pantetheine 4'-phosphate <=> Diphosphate + Dephospho-CoA (R03035, EC 2.7.7.3). Catalysed by pantetheine-phosphate adenylyltransferase: coaD (AB6B39_11220).
Dephospho-CoA => CoA. ATP + Dephospho-CoA <=> ADP + CoA (R00130, EC 2.7.1.24). Catalysed by dephospho-CoA kinase: coaE (AB6B39_01835).
Pantetheine 4'-phosphate <=> Dephospho-CoA. Dephospho-CoA + H2O <=> Pantetheine 4'-phosphate + AMP (R03036, EC 3.6.1.9). Catalysed by nucleoside triphosphate diphosphatase: mazG (AB6B39_08010).
CoA + Apo-[acyl-carrier protein] => Acyl-carrier protein + Adenosine 3',5'-bisphosphate. CoA + Apo-[acyl-carrier protein] <=> Adenosine 3',5'-bisphosphate + Acyl-carrier protein (R01625, EC 2.7.8.7). Catalysed by holo-[acyl-carrier protein] synthase: acpS (AB6B39_11435).
Pyruvate => (S)-2-Acetolactate. (S)-2-Acetolactate + CO2 <=> 2 Pyruvate (R00226, EC 2.2.1.6). Catalysed by acetolactate synthase I/II/III large subunit: ilvG (AB6B39_14875); acetolactate synthase II small subunit: AB6B39_14885.
(S)-2-Acetolactate => (R)-2,3-Dihydroxy-3-methylbutanoate. (R)-2,3-Dihydroxy-3-methylbutanoate + NADP+ <=> (S)-2-Acetolactate + NADPH + H+ (R04439, EC 1.1.1.86). Catalysed by ketol-acid reductoisomerase: ilvC (AB6B39_14865).
(R)-2,3-Dihydroxy-3-methylbutanoate => 3-Methyl-2-oxobutanoic acid. (R)-2,3-Dihydroxy-3-methylbutanoate <=> 3-Methyl-2-oxobutanoic acid + H2O (R04441, EC 4.2.1.9). Catalysed by dihydroxy-acid dehydratase: AB6B39_14860.

Name of this pathway: Pantothenate and CoA biosynthesis - Algimonas porphyrae
KEGG pathway apop00770
Class: Metabolism > Metabolism of cofactors and vitamins

[Modules complete in this genome]
Valine/isoleucine biosynthesis, pyruvate => valine / 2-oxobutanoate => isoleucine (M00019)
Pantothenate biosynthesis, valine/L-aspartate => pantothenate (M00119)
Coenzyme A biosynthesis, pantothenate => CoA (M00120)
